Organism: Penicillium brasilianum. Proteins placed by automatic annotation (unreviewed entries).

Sub-pathway: sirohydrochlorin from precorrin-2
Step 1 of 1: precorrin-2 dehydrogenase (EC 1.3.1.76). Genes: PMG11_01207 (A0A0F7THD4)
  precorrin-2 + NAD(+) = sirohydrochlorin + NADH + 2 H(+) [RHEA:15613]

Pathway: siroheme biosynthesis (porphyrin-containing compound metabolism) in Penicillium brasilianum.
